MapMan bin: Secondary metabolism > phenolics > flavonoid biosynthesis > anthocyanidins > anthocyanidin reductase
Species: Solanum tuberosum
Database: MapMan bin assignment (PLAZA 5.0)
Identifier: 9.2.2.10.3
Parent bin: Secondary metabolism > phenolics > flavonoid biosynthesis > anthocyanidins

Genes assigned to this bin (1):
- LOC102584577 (anthocyanidin reductase)
